Selenocysteinyl-tRNA(Sec) biosynthesis in Nocardioides glacieisoli

Class: Aminoacyl-tRNA biosynthesis. Proteins placed by automatic annotation (unreviewed entries).

Sub-pathway: L-seryl-tRNA(Sec) from L-serine and tRNA(Sec)
Step 1 of 1: serine--tRNA ligase (EC 6.1.1.11). Genes: serS (EUA06_17260, A0A4Q2RPU5)
  tRNA(Ser) + L-serine + ATP = L-seryl-tRNA(Ser) + AMP + diphosphate + H(+) [RHEA:12292]
  tRNA(Sec) + L-serine + ATP = L-seryl-tRNA(Sec) + AMP + diphosphate + H(+) [RHEA:42580]
